Pathway: Fatty acid biosynthesis - Aquimarina besae
KEGG pathway abez00061
Organism: Aquimarina besae (Prokaryotes > Bacteria > Bacteroidota > Aquimarina)
Derived from the reference map by orthology, which does not show that the pathway is active here.
Only part of this genome's gene assignments is listed here.
Class: Metabolism > Lipid metabolism

Reactions
- Acetyl-[acyl-carrier protein] + Malonyl-[acyl-carrier protein] => Acetoacetyl-[acp]. Acetyl-[acyl-carrier protein] + Malonyl-[acyl-carrier protein] <=> Acetoacetyl-[acp] + CO2 + Acyl-carrier protein (R04355, EC 2.3.1.179, 2.3.1.41). Catalysed by 3-oxoacyl-[acyl-carrier-protein] synthase I: ACE94K_17585; 3-oxoacyl-[acyl-carrier-protein] synthase II: fabF (ACE94K_03410).
- Butyryl-[acp] + Malonyl-[acyl-carrier protein] => 3-Oxohexanoyl-[acp]. Butyryl-[acp] + Malonyl-[acyl-carrier protein] <=> 3-Oxohexanoyl-[acp] + CO2 + Acyl-carrier protein (R04952, EC 2.3.1.179, 2.3.1.41). Catalysed by 3-oxoacyl-[acyl-carrier-protein] synthase I: ACE94K_17585; 3-oxoacyl-[acyl-carrier-protein] synthase II: fabF.
- Hexanoyl-[acp] + Malonyl-[acyl-carrier protein] => 3-Oxooctanoyl-[acp]. Hexanoyl-[acp] + Malonyl-[acyl-carrier protein] <=> 3-Oxooctanoyl-[acp] + CO2 + Acyl-carrier protein (R04957, EC 2.3.1.179, 2.3.1.41). Catalysed by 3-oxoacyl-[acyl-carrier-protein] synthase I: ACE94K_17585; 3-oxoacyl-[acyl-carrier-protein] synthase II: fabF.
- Octanoyl-[acp] + Malonyl-[acyl-carrier protein] => 3-Oxodecanoyl-[acp]. Octanoyl-[acp] + Malonyl-[acyl-carrier protein] <=> 3-Oxodecanoyl-[acp] + CO2 + Acyl-carrier protein (R04960, EC 2.3.1.179, 2.3.1.41). Catalysed by 3-oxoacyl-[acyl-carrier-protein] synthase I: ACE94K_17585; 3-oxoacyl-[acyl-carrier-protein] synthase II: fabF.
- Decanoyl-[acp] + Malonyl-[acyl-carrier protein] => 3-Oxododecanoyl-[acp]. Decanoyl-[acp] + Malonyl-[acyl-carrier protein] <=> 3-Oxododecanoyl-[acp] + CO2 + Acyl-carrier protein (R04963, EC 2.3.1.179, 2.3.1.41). Catalysed by 3-oxoacyl-[acyl-carrier-protein] synthase I: ACE94K_17585; 3-oxoacyl-[acyl-carrier-protein] synthase II: fabF.
- Dodecanoyl-[acyl-carrier protein] + Malonyl-[acyl-carrier protein] => 3-Oxotetradecanoyl-[acp]. Dodecanoyl-[acyl-carrier protein] + Malonyl-[acyl-carrier protein] <=> 3-Oxotetradecanoyl-[acp] + CO2 + Acyl-carrier protein (R04726, EC 2.3.1.179, 2.3.1.41). Catalysed by 3-oxoacyl-[acyl-carrier-protein] synthase I: ACE94K_17585; 3-oxoacyl-[acyl-carrier-protein] synthase II: fabF.
- Tetradecanoyl-[acp] + Malonyl-[acyl-carrier protein] => 3-Oxohexadecanoyl-[acp]. Tetradecanoyl-[acp] + Malonyl-[acyl-carrier protein] <=> 3-Oxohexadecanoyl-[acp] + CO2 + Acyl-carrier protein (R04968, EC 2.3.1.179, 2.3.1.41). Catalysed by 3-oxoacyl-[acyl-carrier-protein] synthase I: ACE94K_17585; 3-oxoacyl-[acyl-carrier-protein] synthase II: fabF.
- Acetyl-CoA <=> Malonyl-CoA. ATP + Acetyl-CoA + HCO3- <=> ADP + Orthophosphate + Malonyl-CoA (R00742, EC 6.4.1.2). Catalysed by acetyl-CoA carboxylase, biotin carboxylase subunit: accC (ACE94K_02970), accC (ACE94K_11920); acetyl-CoA carboxylase carboxyl transferase subunit beta: accD (ACE94K_08745); acetyl-CoA carboxylase biotin carboxyl carrier protein: accB (ACE94K_02965).
- Acyl-[acyl-carrier protein] + Malonyl-[acyl-carrier protein] => 3-Oxoacyl-[acyl-carrier protein]. Acyl-[acyl-carrier protein] + Malonyl-[acyl-carrier protein] <=> 3-Oxoacyl-[acyl-carrier protein] + CO2 + Acyl-carrier protein (R02768, EC 2.3.1.179, 2.3.1.41). Catalysed by 3-oxoacyl-[acyl-carrier-protein] synthase I: ACE94K_17585; 3-oxoacyl-[acyl-carrier-protein] synthase II: fabF.
- Hexadecanoyl-[acp] + Malonyl-[acyl-carrier protein] => 3-Oxostearoyl-[acp]. Hexadecanoyl-[acp] + Malonyl-[acyl-carrier protein] <=> 3-Oxostearoyl-[acp] + Acyl-carrier protein + CO2 (R07762, EC 2.3.1.179, 2.3.1.41). Catalysed by 3-oxoacyl-[acyl-carrier-protein] synthase I: ACE94K_17585; 3-oxoacyl-[acyl-carrier-protein] synthase II: fabF.
- Octadecanoyl-[acyl-carrier protein] => Oleoyl-[acyl-carrier protein]. Octadecanoyl-[acyl-carrier protein] + 2 Reduced ferredoxin + Oxygen + 2 H+ <=> Oleoyl-[acyl-carrier protein] + 2 Oxidized ferredoxin + 2 H2O (R03370, EC 1.14.19.2). Catalysed by acyl-[acyl-carrier protein] desaturase: ACE94K_05020.
- Hexadecanoyl-[acp] => Hexadecenoyl-[acyl-carrier protein]. Hexadecanoyl-[acp] + 2 Reduced ferredoxin + Oxygen + 2 H+ <=> Hexadecenoyl-[acyl-carrier protein] + 2 Oxidized ferredoxin + 2 H2O (R08161, EC 1.14.19.2). Catalysed by acyl-[acyl-carrier protein] desaturase: ACE94K_05020.

Modules complete in this genome
- Fatty acid biosynthesis, elongation (M00083)
